Ubiquinone and other terpenoid-quinone biosynthesis in Pseudomonas aeruginosa 2 1 26
Subsystem of AGORA2 Pseudomonas aeruginosa 2 1 26, a genome-scale metabolic model of Pseudomonas aeruginosa 2 1 26, version 2.01. It holds 21 reactions and 8 genes.
Reactions are grouped by the subsystem they have in other AGORA2 strains.

- 2-Octaprenyl-3-methyl-6-methoxy-1,4-benzoquinone + NADPH + O2 → H2O + NADP+ + 2-Octaprenyl-3-methyl-5-hydroxy-6-methoxy-1,4-benzoquinone in the cytoplasm. oxidoreductase (EC 1.14.13.-), no gene assigned.
- S-Adenosyl-L-methionine + 2-Octaprenyl-3-methyl-5-hydroxy-6-methoxy-1,4-benzoquinone ⇌ S-Adenosyl-L-homocysteine + Ubiquinone-8 in the cytoplasm. 3-demethylubiquinone-9 3-o-methyltransferase (EC 2.1.1.64), encoded by HMPREF1030_RS12630 or HMPREF1030_RS12630.
- 2-Demethylmenaquinone 8 + S-Adenosyl-L-methionine → S-Adenosyl-L-homocysteine + H+ + Menaquinone 8 in the cytoplasm. S-adenosylmethione:2-demthylmenaquinone methyltransferase (menaquinone 8), no gene assigned.
- chorismate → 4-hydroxybenzoate + Pyruvate in the cytoplasm. Chorismate pyruvate lyase (EC 4.1.3.40), encoded by HMPREF1030_RS20010.
- 4-hydroxybenzoate + all-trans-Octaprenyl diphosphate → 3-Octaprenyl-4-hydroxybenzoate + Diphosphate in the cytoplasm. Hydroxybenzoate octaprenyltransferase (EC 2.5.1.39), encoded by HMPREF1030_RS20015.
- 3-Octaprenyl-4-hydroxybenzoate + H+ → 2-Octaprenylphenol + CO2 in the cytoplasm. Octaprenyl-hydroxybenzoate decarboxylase (EC 4.1.1.-), encoded by HMPREF1030_RS19405.
- 2-Octaprenylphenol + H+ + NADPH + O2 → 2-Octaprenyl-6-hydroxyphenol + H2O + NADP+ in the cytoplasm. R04987 (EC 1.14.13.-), encoded by HMPREF1030_RS19325.
- 2-Octaprenyl-6-hydroxyphenol + S-Adenosyl-L-methionine → 2-Octaprenyl-6-methoxyphenol + S-Adenosyl-L-homocysteine + H+ in the cytoplasm. 2-octaprenyl-6-hydroxyphenol methylase (EC 2.1.1.222, 2.1.1.64), encoded by HMPREF1030_RS12630 or HMPREF1030_RS12630.
- 2-Octaprenyl-6-methoxyphenol + O2 → 2-Octaprenyl-6-methoxy-1,4-benzoquinone + H2O in the cytoplasm. 2-octaprenyl-6-methoxyphenol hydroxylase (EC 1.14.13.-), no gene assigned.
- 2-Octaprenyl-6-methoxyphenol + 2 ATP + 3 H2O + NAD+ → 2-Octaprenyl-6-methoxy-1,4-benzoquinol + 2 ADP + 3 H+ + NADH + 2 phosphate in the cytoplasm. 2-octaprenyl-6-methoxyphenol hydroxylase (anaerobic) (EC 1.14.13.-), no gene assigned.
- 2-Octaprenyl-6-methoxy-1,4-benzoquinol + S-Adenosyl-L-methionine → 2-Octaprenyl-3-methyl-6-methoxy- 1,4-benzoquinol + S-Adenosyl-L-homocysteine + H+ in the cytoplasm. 2-Octaprenyl-6-methoxy-benzoquinol methylase (EC 2.1.1.201), encoded by HMPREF1030_RS18520.
- 2-Octaprenyl-3-methyl-6-methoxy- 1,4-benzoquinol + 2 ATP + 3 H2O + NAD+ → 2-Octaprenyl-3-methyl-5-hydroxy-6-methoxy-1,4-benzoquinol + 2 ADP + 3 H+ + NADH + 2 phosphate in the cytoplasm. 2-Octaprenyl-3-methyl-6-methoxy-1,4-benzoquinol hydroxylase (anaerobic) (EC 1.14.13.-), no gene assigned.
- 2-Octaprenyl-3-methyl-5-hydroxy-6-methoxy-1,4-benzoquinol + S-Adenosyl-L-methionine → S-Adenosyl-L-homocysteine + H+ + Ubiquinol-8 in the cytoplasm. 3-Dimethylubiquinonol 3-methyltransferase (EC 2.1.1.64), encoded by HMPREF1030_RS12630.
- 2-Octaprenyl-6-methoxyphenol + NADPH + O2 → 2-Octaprenyl-6-methoxy-1,4-benzoquinone + H2O + H+ + NADP+ in the cytoplasm. rxn03396, encoded by HMPREF1030_RS19335.
- 2-Octaprenylphenol + 2 ATP + 3 H2O + NAD+ → 2-Octaprenyl-6-hydroxyphenol + 2 ADP + 3 H+ + NADH + 2 phosphate in the cytoplasm. 2-Octaprenylphenol hydroxylase (anaerobic), no gene assigned.
- chorismate ⇌ Isochorismate in the cytoplasm. isochorismate synthase (EC 5.4.99.6), encoded by HMPREF1030_RS35980 or HMPREF1030_RS35980 or HMPREF1030_RS35980.
- Isochorismate + Succinic semialdehyde → 2-Succinyl-6-hydroxy-2,4-cyclohexadiene-1-carboxylate + Pyruvate in the cytoplasm. 2-succinyl-6-hydroxy-2,4-cyclohexadiene-1-carboxylate synthase (EC 4.2.99.20), no gene assigned.
- 2-Succinyl-6-hydroxy-2,4-cyclohexadiene-1-carboxylate → H2O + o-Succinylbenzoate in the cytoplasm. O-succinylbenzoate-CoA synthase (EC 4.2.1.-), no gene assigned.
- ATP + CoA + o-Succinylbenzoate → AMP + Diphosphate + O-Succinylbenzoyl-CoA in the cytoplasm. o-succinylbenzoate-CoA ligase (EC 6.2.1.26), no gene assigned.
- O-Succinylbenzoyl-CoA → CoA + 1,4-Dihydroxy-2-naphthoate in the cytoplasm. naphthoate synthase (EC 4.1.3.36), no gene assigned.
- 1,4-Dihydroxy-2-naphthoate + H+ + all-trans-Octaprenyl diphosphate → 2-Demethylmenaquinol 8 + CO2 + Diphosphate in the cytoplasm. 1,4-dihydroxy-2-naphthoate octaprenyltransferase (EC 2.5.1.74), no gene assigned.